# Aminobenzoate degradation - Pseudomonas shahriarae
KEGG pathway pshh00627
Organism: Pseudomonas shahriarae (Prokaryotes > Bacteria > other Gammaproteobacteria > Pseudomonas)
Derived from the reference map by orthology, which does not show that the pathway is active here.
Class: Metabolism > Xenobiotics biodegradation and metabolism

Anthranilate degradation, anthranilate => catechol (module M00637, complete in this genome)
(1) Anthranilate => Catechol. Anthranilate + Oxygen + NADH + H+ <=> Catechol + Ammonia + CO2 + NAD+ (R00823, EC 1.14.12.1). Catalysed by anthranilate 1,2-dioxygenase (deaminating, decarboxylating) large subunit: antA (HU773_004240); anthranilate 1,2-dioxygenase (deaminating, decarboxylating) small subunit: antB (HU773_004235); anthranilate 1,2-dioxygenase reductase component: antC (HU773_004230). Alternatively: Anthranilate + Oxygen + NADPH + H+ <=> Catechol + Ammonia + CO2 + NADP+ (R00825, EC 1.14.12.1). Catalysed by anthranilate 1,2-dioxygenase (deaminating, decarboxylating) large subunit: antA; anthranilate 1,2-dioxygenase (deaminating, decarboxylating) small subunit: antB; anthranilate 1,2-dioxygenase reductase component: antC.

Further reactions
* Phenol => 4-Hydroxybenzoate. 4-Hydroxybenzoate <=> Phenol + CO2 (R01238, EC 4.1.1.61). Catalysed by flavin prenyltransferase: ubiX (HU773_024630).
* Crotonoyl-CoA => (S)-3-Hydroxybutanoyl-CoA. (S)-3-Hydroxybutanoyl-CoA <=> Crotonoyl-CoA + H2O (R03026, EC 4.2.1.17). Catalysed by enoyl-CoA hydratase: HU773_013135.
* Benzamide => Benzoate. Benzamide + H2O <=> Benzoate + Ammonia (R05590, EC 3.5.1.4). Catalysed by amidase: HU773_007265, HU773_017670.

Modules complete in this genome
* Anthranilate degradation, anthranilate => catechol (M00637)
